A KEGG organism pathway
Organism: Lacticaseibacillus huelsenbergensis (Prokaryotes > Bacteria > Bacilli > Lacticaseibacillus)
Projected from a reference pathway through KEGG orthologs, so not all of it need apply to this organism.
Only part of this genome's gene assignments is listed here.

## Genes
  cydB (LHUE1_000309): cytochrome bd ubiquinol oxidase subunit II [K00426; EC 7.1.1.7]
  cydB (LHUE1_001089): cytochrome bd ubiquinol oxidase subunit II [K00426; EC 7.1.1.7]
  LHUE1_000711: RNA degradosome polyphosphate kinase [K00937; EC 2.7.4.1]
  atpB (LHUE1_002240): F-type H+-transporting ATPase subunit a [K02108]
  atpF (LHUE1_002242): F-type H+-transporting ATPase subunit b [K02109]
  atpE (LHUE1_002241): F-type H+-transporting ATPase subunit c [K02110]
  atpA (LHUE1_002244): F-type H+/Na+-transporting ATPase subunit alpha [K02111; EC 7.1.2.2, 7.2.2.1]
  atpD (LHUE1_002246): F-type H+/Na+-transporting ATPase subunit beta [K02112; EC 7.1.2.2, 7.2.2.1]
  atpH (LHUE1_002243): F-type H+-transporting ATPase subunit delta [K02113]
  LHUE1_002247: F0F1 ATP synthase subunit epsilon [K02114]
  LHUE1_002245: F0F1 ATP synthase subunit gamma [K02115]
  LHUE1_002477: manganese-dependent inorganic pyrophosphatase [K15986; EC 3.6.1.1]

This pathway is Oxidative phosphorylation - Lacticaseibacillus huelsenbergensis.
KEGG pathway lhn00190
Class: Metabolism > Energy metabolism

## Modules complete in this genome
  F-type ATPase, prokaryotes and chloroplasts (M00157)
